Tryptophan metabolism - Tropicibacter oceani
KEGG pathway try00380
Organism: Tropicibacter oceani (Prokaryotes > Bacteria > Alphaproteobacteria > Tropicibacter)
Derived from the reference map by orthology, which does not show that the pathway is active here.
Class: Metabolism > Amino acid metabolism

[Reactions]
- 3-Hydroxy-L-kynurenine => 3-Hydroxyanthranilate. 3-Hydroxy-L-kynurenine + H2O <=> 3-Hydroxyanthranilate + L-Alanine (R02668, EC 3.7.1.3). Catalysed by kynureninase: kynU (QF118_08450).
- 5-Hydroxy-L-tryptophan => Serotonin. 5-Hydroxy-L-tryptophan <=> Serotonin + CO2 (R02701, EC 4.1.1.28). Catalysed by aromatic-L-amino-acid/L-tryptophan decarboxylase: QF118_16585.
- L-Tryptophan => Tryptamine. L-Tryptophan <=> Tryptamine + CO2 (R00685, EC 4.1.1.105, 4.1.1.28). Catalysed by aromatic-L-amino-acid/L-tryptophan decarboxylase: QF118_16585.
- 3-Hydroxyanthranilate => Cinnavalininate. 2 3-Hydroxyanthranilate + 4 Oxygen <=> Cinnavalininate + 2 Superoxide + 2 Hydrogen peroxide + 2 H+ (R02670, EC 1.11.1.21). Catalysed by catalase-peroxidase: katG (QF118_08545).
- Indolepyruvate => Indole-3-acetaldehyde. Indolepyruvate <=> Indole-3-acetaldehyde + CO2 (R01974, EC 4.1.1.74). Catalysed by indolepyruvate decarboxylase: QF118_13330.
- Indole-3-acetaldehyde => Indole-3-acetate. Indole-3-acetaldehyde + NAD+ + H2O <=> Indole-3-acetate + NADH + H+ (R02678, EC 1.2.1.3). Catalysed by aldehyde dehydrogenase (NAD+): QF118_00245, QF118_02130, QF118_04765.
- (Indol-3-yl)acetamide => Indole-3-acetate. (Indol-3-yl)acetamide + H2O <=> Indole-3-acetate + Ammonia (R03096, EC 3.5.1.4). Catalysed by amidase: QF118_04780, QF118_07105.
- L-Formylkynurenine => Formylanthranilate. L-Formylkynurenine + H2O <=> Formylanthranilate + L-Alanine (R03936, EC 3.7.1.3). Catalysed by kynureninase: kynU.
- L-Kynurenine => Anthranilate. L-Kynurenine + H2O <=> Anthranilate + L-Alanine (R00987, EC 3.7.1.3). Catalysed by kynureninase: kynU.
- 2-Oxoadipate => Glutaryl-CoA. 2-Oxoadipate + CoA + NAD+ <=> Glutaryl-CoA + CO2 + NADH + H+ (R01933, EC 1.2.1.-). Catalysed by dihydrolipoyl dehydrogenase: lpdA (QF118_01125), lpdA (QF118_14925), lpdA (QF118_18750); 2-oxoglutarate dehydrogenase E2 component (dihydrolipoamide succinyltransferase): odhB (QF118_18735).
- Glutaryl-CoA => Crotonoyl-CoA. Glutaryl-CoA + Electron-transferring flavoprotein <=> Crotonoyl-CoA + Reduced electron-transferring flavoprotein + CO2 (R02488, EC 1.3.8.6). Catalysed by glutaryl-CoA dehydrogenase: QF118_12885.
- Crotonoyl-CoA => (S)-3-Hydroxybutanoyl-CoA. (S)-3-Hydroxybutanoyl-CoA <=> Crotonoyl-CoA + H2O (R03026, EC 4.2.1.17). Catalysed by 3-hydroxyacyl-CoA dehydrogenase / enoyl-CoA hydratase / 3-hydroxybutyryl-CoA epimerase: QF118_08940.
- (S)-3-Hydroxybutanoyl-CoA => Acetoacetyl-CoA. (S)-3-Hydroxybutanoyl-CoA + NAD+ <=> Acetoacetyl-CoA + NADH + H+ (R01975, EC 1.1.1.35). Catalysed by 3-hydroxyacyl-CoA dehydrogenase / enoyl-CoA hydratase / 3-hydroxybutyryl-CoA epimerase: QF118_08940.
- Acetoacetyl-CoA => Acetyl-CoA. 2 Acetyl-CoA <=> CoA + Acetoacetyl-CoA (R00238, EC 2.3.1.9). Catalysed by acetyl-CoA C-acetyltransferase: QF118_00285, QF118_03955, QF118_04655, QF118_08960.
- 5-Hydroxykynurenine => 5-Hydroxykynurenamine. 5-Hydroxykynurenamine + CO2 <=> 5-Hydroxykynurenine (R04909, EC 4.1.1.28). Catalysed by aromatic-L-amino-acid/L-tryptophan decarboxylase: QF118_16585.
- 5-Hydroxyindoleacetaldehyde => 5-Hydroxyindoleacetate. 5-Hydroxyindoleacetaldehyde + NAD+ + H2O <=> 5-Hydroxyindoleacetate + H+ + NADH (R04903, EC 1.2.1.3). Catalysed by aldehyde dehydrogenase (NAD+): QF118_00245, QF118_02130, QF118_04765.
